16bestgem Fragilariopsis cylindrus: mevalonate pathway II (archaea)
Organism: Fragilariopsis cylindrus
5 reactions and 18 genes.

reaction | equation | compartment | EC | gene rule | PMID
(R)-Mevalonate:NADP+ oxidoreductase (CoA acylating) | 2 NADP+ + coenzyme A + (R)-mevalonate <-> 2 H+ + 2 NADPH + (S)-3-hydroxy-3-methylglutaryl-CoA | cytosol | - | FRACYDRAFT_268919 | -
hydroxymethylglutaryl-CoA synthase | acetoacetyl-CoA + H2O + acetyl-CoA <-> H+ + coenzyme A + (S)-3-hydroxy-3-methylglutaryl-CoA | cytosol | - | (FRACYDRAFT_241701) or (FRACYDRAFT_185767) or (FRACYDRAFT_185617) or (FRACYDRAFT_188901) or (FRACYDRAFT_185767 and FRACYDRAFT_185617) | -
putative acetyl-CoA acyltransferase | 2 acetyl-CoA <-> acetoacetyl-CoA + coenzyme A | cytosol | - | (FRACYDRAFT_268162) or (FRACYDRAFT_207546) or (FRACYDRAFT_274265) or (FRACYDRAFT_207731) or (FRACYDRAFT_183437) or (FRACYDRAFT_242051) or (FRACYDRAFT_259690) or (FRACYDRAFT_271195) | -
isopentenyl diphosphate:dimethylallyl diphosphate isomerase | 3-methylbut-3-en-1-yl diphosphate <-> prenyl diphosphate | cytosol | - | (FRACYDRAFT_239201 and FRACYDRAFT_226527) or (FRACYDRAFT_239201 and FRACYDRAFT_226527 and FRACYDRAFT_209449) | -
mevalonate kinase | (R)-mevalonate + ATP <-> H+ + (R)-5-phosphomevalonate + ADP | cytosol | - | (FRACYDRAFT_188664) or (FRACYDRAFT_218526) | -

Genes: FRACYDRAFT_268919, FRACYDRAFT_268162, FRACYDRAFT_207546, FRACYDRAFT_274265, FRACYDRAFT_207731, FRACYDRAFT_183437, FRACYDRAFT_242051, FRACYDRAFT_259690, FRACYDRAFT_271195, FRACYDRAFT_241701, FRACYDRAFT_185767, FRACYDRAFT_185617, FRACYDRAFT_188901, FRACYDRAFT_239201, FRACYDRAFT_226527, FRACYDRAFT_209449, FRACYDRAFT_188664, FRACYDRAFT_218526